Plant reproduction > gametogenesis > female gametophyt > germ cell differentiation factor (RKD)
Marchantia polymorpha, MapMan bin assignment (MapMan store resource 538)

Identifier: 28.2.3.1
Parent bin: Plant reproduction > gametogenesis > female gametophyt

Genes assigned to this bin (2):
- mapoly0022s0128
- mapoly0049s0118
